Ubiquinone and other terpenoid-quinone biosynthesis in Vibrio cidicii
Subsystem of 414765.3 (emmamglass/ProbioticsAndWomensHealth), a genome-scale metabolic model of Vibrio cidicii. It holds 34 reactions and 44 genes.
The model file names no subsystems; reactions are grouped by the subsystem or pathway that their identifiers have in BiGG, VMH, KEGG or MetaCyc, so a group may be only a fragment of its pathway.
The model names genes by KEGG entries, such as pmut:DPM13_18890. These are probably homologs, not this organism's own genes.

- L-Tyrosine + 2-Oxoglutarate <=> p-hydroxyphenylpyruvate + L-Glutamate in the cytosol. Tyrosine Transaminase (EC 2.6.1.1, 2.6.1.5, 2.6.1.57), encoded by pmut:DPM13_18890 or vpa:VP1139 or vvm:VVMO6_01122 or vvm:VVMO6_03813.
- O2 + p-hydroxyphenylpyruvate => CO2 + Homogentisate in the cytosol. 4-Hydroxyphenylpyruvate-Dioxygenase-Rxn.E (EC 1.13.11.27), encoded by vvu:VV1_2768.
- 2-Methyl-6-phytylquinol + S-Adenosyl-L-methionine => S-Adenosyl-homocysteine + 2,3-Dimethyl-5-phytylquinol + H+ in the cytosol. R07501 (EC 2.1.1.-, 2.1.1.295), encoded by mez:Mtc_1963.
- 2-Octaprenyl-3-methyl-5-hydroxy-6-methoxy-1,4-benzoquinone + S-Adenosyl-L-methionine <=> Ubiquinone-8 + S-Adenosyl-homocysteine + 3 H+ in the cytosol. R05614 (EC 2.1.1.64), encoded by bhan:CGC63_11090 or byl:A4V09_09960 or tpty:NCTC11468_02487 or xcv:XCV2574 or vvu:VV1_3040 or cste:H3L98_03040 or bbat:Bdt_3527 or dih:G7047_00325 or dac:Daci_4717.
- 2-Octaprenyl-6-hydroxyphenol + S-Adenosyl-L-methionine <=> 2-Octaprenyl-6-methoxyphenol + S-Adenosyl-homocysteine + H+ in the cytosol. S-Adenosyl-L-Methionine:3-(All-Trans-Octaprenyl)Benzene-1,2-Diol 2-O-Methyltransferase (EC 2.1.1.222), encoded by bhan:CGC63_11090 or byl:A4V09_09960 or tpty:NCTC11468_02487 or xcv:XCV2574 or vvu:VV1_3040 or cste:H3L98_03040 or bbat:Bdt_3527 or dih:G7047_00325 or dac:Daci_4717.
- 3-Polyprenylcatechol + S-Adenosyl-L-methionine <=> 2-Polyprenyl-6-methoxyphenol + S-Adenosyl-homocysteine + H+ in the cytosol. S-Adenosyl-L-Methionine:3-Polyprenylcatechol 1-O-Methyltransferase; (EC 2.1.1.-, 2.1.1.222), encoded by bhan:CGC63_11090 or byl:A4V09_09960 or tpty:NCTC11468_02487 or xcv:XCV2574 or vvu:VV1_3040 or cste:H3L98_03040 or bbat:Bdt_3527 or dih:G7047_00325 or dac:Daci_4717.
- 2-Polyprenyl-3-methyl-5-hydroxy-6-methoxy-1,4-benzoquinone + S-Adenosyl-L-methionine <=> S-Adenosyl-homocysteine + Q in the cytosol. R08781 (EC 2.1.1.114, 2.1.1.64), encoded by bhan:CGC63_11090 or byl:A4V09_09960 or tpty:NCTC11468_02487 or xcv:XCV2574 or vvu:VV1_3040 or cste:H3L98_03040 or bbat:Bdt_3527 or dih:G7047_00325 or dac:Daci_4717.
- 2-Polyprenyl-6-methoxy-1,4-benzoquinone + S-Adenosyl-L-methionine <=> 2-Polyprenyl-3-methyl-6-methoxy-1,4-benzoquinone + S-Adenosyl-homocysteine + H+ in the cytosol. R08774 (EC 2.1.1.201), encoded by psac:PSM36_0785 or vvu:VV1_0909.
- 2dmmq7 + S-Adenosyl-L-methionine <=> S-Adenosyl-homocysteine + H+ + mql7 in the cytosol. S-Adenosyl-L-Methione:Demethylmenaquinone Methyltransferase (EC 2.1.1.163), encoded by psac:PSM36_0785 or vvu:VV1_0909.
- Demethylmenaquinol + S-Adenosyl-L-methionine <=> S-Adenosyl-homocysteine + H+ + Menaquinol in the cytosol. S-adenosyl-L-methione:demethylmenaquinol methyltransferase (EC 2.1.1.163), encoded by psac:PSM36_0785 or vvu:VV1_0909.
- NADH + H+ + mql7 <=> NAD + Menaquinol in the cytosol. Nadh:Menaquinone Oxidoreductase (EC 1.6.5.2), encoded by cvi:CV_0290 or dgi:Desgi_2643 or vvu:VV1_1905 or vmi:AL543_00970 or esj:SJ05684_b55300.
- NADPH + O2 + 2-Polyprenyl-3-methyl-6-methoxy-1,4-benzoquinone <=> 2-Polyprenyl-3-methyl-5-hydroxy-6-methoxy-1,4-benzoquinone + H2O + NADP in the cytosol. R08775 (EC 1.14.13.-), encoded by vvl:VV93_v1c08550.
- O2 + 2-Polyprenyl-6-methoxyphenol <=> 2-Polyprenyl-6-methoxy-1,4-benzoquinone + H2O in the cytosol. R08773 (EC 1.14.13.-), encoded by vvl:VV93_v1c25540.
- Chorismate => 4-Hydroxybenzoate + Pyruvate in the cytosol. chorismate pyruvate-lyase (4-hydroxybenzoate-forming) (EC 4.1.3.40), encoded by vvm:VVMO6_00136.
- 4-Hydroxybenzoate + Farnesylfarnesylgeraniol => 3-Octaprenyl-4-hydroxybenzoate + PPi + H+ in the cytosol. All-Trans-Octaprenyl-Diphosphate:4-Hydroxybenzoate 3-Octaprenyltransferase (EC 2.5.1.-, 2.5.1.39), encoded by vvy:VV0121.
- Polyprenyl diphosphate + 4-Hydroxybenzoate <=> PPi + H+ + 4-Hydroxy-3-polyprenylbenzoate in the cytosol. Polyisopentenylpyrolinate:4-hydroxybenzoate nonaprenyltransferase (EC 2.5.1.-, 2.5.1.39), encoded by vvy:VV0121.
- 2-Polyprenylphenol + CO2 <=> 4-Hydroxy-3-polyprenylbenzoate + H+ in the cytosol. 4-hydroxy-3-polyprenylbenzoate carboxy-lyase (EC 4.1.1.-), encoded by vhr:AL538_09205 or vvu:VV1_0705.
- delta-Tocopherol + S-Adenosyl-L-methionine => beta-Tocopherol + S-Adenosyl-homocysteine + H+ in the cytosol. RXN-2562 (EC 2.1.1.95), encoded by rev:HUE57_04210 or ter:Tery_3884.
- gamma-Tocopherol + S-Adenosyl-L-methionine => Vitamin E + S-Adenosyl-homocysteine + H+ in the cytosol. S-adenosyl-L-methionine:gamma-tocopherol 5-O-methyltransferase (EC 2.1.1.95), encoded by rev:HUE57_04210 or ter:Tery_3884.
- 4-Hydroxybenzoyl-CoA + H2O => CoA + H+ + 4-Hydroxybenzoate in the cytosol. 4-Hydroxybenzoyl-CoA hydrolase (EC 3.1.2.23), encoded by bcu:BCAH820_3039 or abo:ABO_0754.
- 2-Octaprenyl-6-methoxy-1,4-benzoquinone + S-Adenosyl-L-methionine => 2-Octaprenyl-3-methyl-6-methoxy-1,4-benzoquinone + S-Adenosyl-homocysteine + H+ in the cytosol. rxn03397_c (EC 2.1.1.201), encoded by psac:PSM36_0785 or vvu:VV1_0909.
- NADPH + O2 + 3 H+ + 2-Octaprenyl-3-methyl-6-methoxy-1,4-benzoquinone => 2-Octaprenyl-3-methyl-5-hydroxy-6-methoxy-1,4-benzoquinone + H2O + NADP in the cytosol. 2-Octaprenyl-3-Methyl-6-Methoxy-1,4-Benzoquinone ,Nadph2:Oxygen Oxidoreductase (EC 1.14.13.-), encoded by vvl:VV93_v1c08550.
- Chorismate <=> Isochorismate in the cytosol. Menf (EC 5.4.4.2, 5.4.99.6), encoded by vvl:VV93_v1c10360.
- Isochorismate + 2-Oxoglutarate + H+ => CO2 + 2-Succinyl-5-enolpyruvyl-6-hydroxy-3-cyclohexene-1-carboxylate in the cytosol. Sephchc Synthase (EC 2.2.1.9), encoded by vvy:VV1116.
- 2-Succinyl-5-enolpyruvyl-6-hydroxy-3-cyclohexene-1-carboxylate => Pyruvate + SHCHC in the cytosol. 5-Enolpyruvoyl-6-Hydroxy-2-Succinylcyclohex-3-Ene-1-Carboxylate Pyruvate-Lyase [(1R,6R)-6-Hydroxy-2-Succinylcyclohexa-2,4-Diene-1-Carboxylate-Forming] (EC 4.2.99.20), encoded by vvu:VV1_3171 or bmyc:DJ92_1939.
- SHCHC => Succinylbenzoate + H2O in the cytosol. (1R,6R)-6-hydroxy-2-succinylcyclohexa-2,4-diene-1-carboxylate hydrolyase (2-succinylbenzoate-forming) (EC 4.2.1.113), encoded by aap:NT05HA_0092 or vvm:VVMO6_02108.
- Succinylbenzoate + ATP + CoA => Succinylbenzoyl-CoA + PPi + AMP + H+ in the cytosol. O-Succinylbenzoate:CoA ligase (AMP-forming) (EC 6.2.1.26), encoded by vpb:VPBB_0891.
- H+ + Succinylbenzoyl-CoA <=> 1,4-Dihydroxy-2-naphthoyl-CoA + H2O in the cytosol. Naphthoate Synthase (EC 4.1.3.36), encoded by vvu:VV1_3170.
- H2O + 1,4-Dihydroxy-2-naphthoyl-CoA => CoA + H+ + 1-4-Dihydroxy-2-naphthoate in the cytosol. 1,4-dihydroxy-2-naphthoyl-CoA hydrolase (EC 3.1.2.28), encoded by vvu:VV2_0252.
- 1-4-Dihydroxy-2-naphthoate + Phytyl diphosphate => Demethylphylloquinone + CO2 + PPi + 2 H+ in the cytosol. rxn04673 (EC 2.5.1.-), encoded by vvu:VV1_1353.
- Demethylphylloquinone + S-Adenosyl-L-methionine => Vitamin K1 + S-Adenosyl-homocysteine + H+ in the cytosol. rxn04674 (EC 2.1.1.163), encoded by psac:PSM36_0785 or vvu:VV1_0909.
- 2-Octaprenylphenol + NADPH + O2 + H+ => 2-Octaprenyl-6-hydroxyphenol + H2O + NADP in the cytosol. rxn03394 (EC 1.14.13.-), encoded by vvu:VV1_1553.
- NADPH + O2 + H+ + 2-Polyprenylphenol <=> H2O + NADP + 3-Polyprenylcatechol in the cytosol. 2-polyprenylphenol,NADPH:oxygen oxidoreductase (6-hydroxylating), encoded by vvu:VV1_1553.
- Dehypoxanthine futalosine => Cyclic de-hypoxanthine futalosine + 2 H+ in the cytosol. R08588 (EC 1.21.-.-), encoded by tts:Ththe16_1102.

Genes: pmut:DPM13_18890, vpa:VP1139, vvm:VVMO6_01122, vvm:VVMO6_03813, aap:NT05HA_0092, vvm:VVMO6_02108, mez:Mtc_1963, bhan:CGC63_11090, byl:A4V09_09960, tpty:NCTC11468_02487, xcv:XCV2574, vvu:VV1_3040, cste:H3L98_03040, bbat:Bdt_3527, dih:G7047_00325, dac:Daci_4717, vvu:VV1_3171, bmyc:DJ92_1939, vpb:VPBB_0891, vvm:VVMO6_00136, rev:HUE57_04210, ter:Tery_3884, bcu:BCAH820_3039, abo:ABO_0754, vvy:VV1116, cvi:CV_0290, dgi:Desgi_2643, vvu:VV1_1905, vmi:AL543_00970, esj:SJ05684_b55300, vvu:VV1_2768, psac:PSM36_0785, vvu:VV1_0909, vvl:VV93_v1c08550, vvu:VV1_3170, vhr:AL538_09205, vvu:VV1_0705, vvu:VV1_1353, vvl:VV93_v1c25540, vvu:VV2_0252, vvy:VV0121, vvl:VV93_v1c10360, vvu:VV1_1553, tts:Ththe16_1102